A KEGG organism pathway
Organism: Candidatus Methanoplasma termitum (Prokaryotes > Archaea > Thermoplasmatota > Methanoplasma)
Derived from the reference map by orthology, which does not show that the pathway is active here.

## Reactions
  Phenylacetic acid => Phenylacetyl-CoA. ATP + Phenylacetic acid + CoA <=> AMP + Diphosphate + Phenylacetyl-CoA (R02539, EC 6.2.1.30). Catalysed by phenylacetate-CoA ligase: menE (Mpt1_c05620), Mpt1_c05650.
  Phenylacetyl-CoA => Phenylacetic acid. Phenylacetyl-CoA + H2O <=> Phenylacetic acid + CoA (R09840, EC 3.1.2.-). Catalysed by acyl-CoA thioesterase: Mpt1_c06780.
  Phenylpyruvate <=> L-Phenylalanine. L-Phenylalanine + 2-Oxoglutarate <=> Phenylpyruvate + L-Glutamate (R00694, EC 2.6.1.1, 2.6.1.9). Catalysed by aspartate aminotransferase: aspC1 (Mpt1_c01680), Mpt1_c13100; histidinol-phosphate aminotransferase: aspC3 (Mpt1_c02410).

Name of this pathway: Phenylalanine metabolism - Candidatus Methanoplasma termitum
KEGG pathway mear00360
Class: Metabolism > Amino acid metabolism
